A KEGG organism pathway
Organism: Burkholderia latens (Prokaryotes > Bacteria > Betaproteobacteria > Burkholderia)
Derived from the reference map by orthology, which does not show that the pathway is active here.

## Reactions
* UDP-glucose <=> UDP-glucuronate. UDP-glucose + H2O + 2 NAD+ <=> UDP-glucuronate + 2 NADH + 2 H+ (R00286, EC 1.1.1.22). Catalysed by UDPglucose 6-dehydrogenase: WK25_04965, WK25_21770.
* D-Xylulose <=> D-Xylulose 5-phosphate. ATP + D-Xylulose <=> ADP + D-Xylulose 5-phosphate (R01639, EC 2.7.1.17). Catalysed by xylulokinase: WK25_12550, WK25_12630, WK25_19085.
* D-Glucose 1-phosphate => UDP-glucose. UTP + D-Glucose 1-phosphate <=> Diphosphate + UDP-glucose (R00289, EC 2.7.7.9). Catalysed by UTP--glucose-1-phosphate uridylyltransferase: WK25_07025, WK25_18705, WK25_22450.
* D-Xylose => D-Xylonolactone. D-Xylose + NAD+ <=> D-Xylonolactone + NADH + H+ (R01429, EC 1.1.1.175). Catalysed by D-xylose 1-dehydrogenase: WK25_03010.
* D-Xylonate <=> 2-Dehydro-3-deoxy-D-xylonate. D-Xylonate <=> 2-Dehydro-3-deoxy-D-xylonate + H2O (R02429, EC 4.2.1.82). Catalysed by xylonate dehydratase: WK25_17220.
* 2,5-Dioxopentanoate => 2-Oxoglutarate. 2,5-Dioxopentanoate + NADP+ + H2O <=> 2-Oxoglutarate + NADPH + H+ (R00264, EC 1.2.1.26). Catalysed by 2,5-dioxopentanoate dehydrogenase: WK25_18485, WK25_23225, WK25_28425.
* D-Xylose <=> D-Xylulose (R01432, EC 5.3.1.5). Catalysed by xylose isomerase: WK25_19080.
* D-Ribulose 5-phosphate <=> D-Xylulose 5-phosphate (R01529, EC 5.1.3.1). Catalysed by ribulose-phosphate 3-epimerase: WK25_00110.
* D-Ribulose <=> D-Ribulose 5-phosphate. ATP + D-Ribulose <=> ADP + D-Ribulose 5-phosphate (R01526, EC 2.7.1.16). Catalysed by ribulokinase: WK25_26395.
* D-Ribulose 1-phosphate <=> Glycerone phosphate + Glycolaldehyde (R12696, EC 4.1.2.17). Catalysed by L-fuculose-phosphate aldolase: WK25_29285.
* L-Ribulose <=> L-Ribulose 5-phosphate. ATP + L-Ribulose <=> ADP + L-Ribulose 5-phosphate (R02439, EC 2.7.1.16). Catalysed by ribulokinase: WK25_26395.
* D-Arabitol <=> D-Xylulose. D-Arabitol + NAD+ <=> D-Xylulose + NADH + H+ (R05604, EC 1.1.1.11). Catalysed by D-arabinitol 4-dehydrogenase: WK25_12545.

The pathway described above: Pentose and glucuronate interconversions - Burkholderia latens
KEGG pathway blat00040
Class: Metabolism > Carbohydrate metabolism
